Organism: Gossypium raimondii
Source: PlantRegMap (part 4 of 4)
Method: promoter scan with the factor's binding motif, no further support

Genes with the motif in their promoter, continued:
Gorai.010G092500, Gorai.010G092800, Gorai.010G092900, Gorai.010G093000, Gorai.010G094000, Gorai.010G094900, Gorai.010G096800, Gorai.010G097100, Gorai.010G098200, Gorai.010G100000, Gorai.010G101600, Gorai.010G101700, Gorai.010G102300, Gorai.010G102700, Gorai.010G103000, Gorai.010G104300, Gorai.010G105000, Gorai.010G105200, Gorai.010G105500, Gorai.010G105800, Gorai.010G105900, Gorai.010G106600, Gorai.010G107100, Gorai.010G107700, Gorai.010G108300,
Gorai.010G108800, Gorai.010G109900, Gorai.010G110000, Gorai.010G110600, Gorai.010G111600, Gorai.010G112800, Gorai.010G113600, Gorai.010G113900, Gorai.010G114800, Gorai.010G115500, Gorai.010G115600, Gorai.010G116200, Gorai.010G116800, Gorai.010G117000, Gorai.010G117200, Gorai.010G117600, Gorai.010G118000, Gorai.010G119200, Gorai.010G119400, Gorai.010G120400, Gorai.010G120800, Gorai.010G121700, Gorai.010G122200, Gorai.010G123000, Gorai.010G123300,
Gorai.010G123500, Gorai.010G123900, Gorai.010G124100, Gorai.010G125900, Gorai.010G126200, Gorai.010G127100, Gorai.010G127200, Gorai.010G128100, Gorai.010G128900, Gorai.010G129000, Gorai.010G130300, Gorai.010G131000, Gorai.010G131900, Gorai.010G132000, Gorai.010G132200, Gorai.010G132400, Gorai.010G132500, Gorai.010G132700, Gorai.010G132800, Gorai.010G132900, Gorai.010G133100, Gorai.010G133200, Gorai.010G133300, Gorai.010G134900, Gorai.010G137500,
Gorai.010G138000, Gorai.010G138100, Gorai.010G140300, Gorai.010G140600, Gorai.010G141200, Gorai.010G141500, Gorai.010G141900, Gorai.010G142200, Gorai.010G143700, Gorai.010G147000, Gorai.010G147300, Gorai.010G148000, Gorai.010G148100, Gorai.010G148300, Gorai.010G148600, Gorai.010G148800, Gorai.010G151400, Gorai.010G151500, Gorai.010G151600, Gorai.010G152100, Gorai.010G153100, Gorai.010G154300, Gorai.010G155700, Gorai.010G156000, Gorai.010G158100,
Gorai.010G158300, Gorai.010G158400, Gorai.010G159400, Gorai.010G159800, Gorai.010G160100, Gorai.010G161700, Gorai.010G162400, Gorai.010G163600, Gorai.010G166000, Gorai.010G166300, Gorai.010G166800, Gorai.010G167000, Gorai.010G167200, Gorai.010G167800, Gorai.010G168100, Gorai.010G168300, Gorai.010G169200, Gorai.010G169500, Gorai.010G169700, Gorai.010G171300, Gorai.010G171600, Gorai.010G172000, Gorai.010G172100, Gorai.010G172200, Gorai.010G172400,
Gorai.010G172500, Gorai.010G174000, Gorai.010G174600, Gorai.010G174800, Gorai.010G174900, Gorai.010G175100, Gorai.010G175700, Gorai.010G176600, Gorai.010G177900, Gorai.010G178200, Gorai.010G178800, Gorai.010G179600, Gorai.010G180300, Gorai.010G180400, Gorai.010G180500, Gorai.010G180900, Gorai.010G181100, Gorai.010G181600, Gorai.010G182000, Gorai.010G182100, Gorai.010G183000, Gorai.010G183800, Gorai.010G184600, Gorai.010G186700, Gorai.010G187400,
Gorai.010G187500, Gorai.010G188200, Gorai.010G188600, Gorai.010G188700, Gorai.010G188900, Gorai.010G189500, Gorai.010G189600, Gorai.010G189900, Gorai.010G190500, Gorai.010G190800, Gorai.010G190900, Gorai.010G191500, Gorai.010G194400, Gorai.010G194600, Gorai.010G194800, Gorai.010G195000, Gorai.010G198000, Gorai.010G199400, Gorai.010G199600, Gorai.010G200500, Gorai.010G201000, Gorai.010G202000, Gorai.010G202900, Gorai.010G204100, Gorai.010G204900,
Gorai.010G206900, Gorai.010G207500, Gorai.010G208100, Gorai.010G208900, Gorai.010G209100, Gorai.010G210600, Gorai.010G211300, Gorai.010G211800, Gorai.010G212100, Gorai.010G212800, Gorai.010G213300, Gorai.010G214300, Gorai.010G214600, Gorai.010G215200, Gorai.010G216200, Gorai.010G217400, Gorai.010G217500, Gorai.010G218300, Gorai.010G219100, Gorai.010G219300, Gorai.010G219600, Gorai.010G220200, Gorai.010G220400, Gorai.010G222500, Gorai.010G222700,
Gorai.010G223000, Gorai.010G224600, Gorai.010G224700, Gorai.010G225400, Gorai.010G226300, Gorai.010G226400, Gorai.010G226500, Gorai.010G226700, Gorai.010G227400, Gorai.010G227600, Gorai.010G229700, Gorai.010G230700, Gorai.010G230800, Gorai.010G231600, Gorai.010G232300, Gorai.010G232700, Gorai.010G232900, Gorai.010G234500, Gorai.010G235900, Gorai.010G236300, Gorai.010G236600, Gorai.010G236800, Gorai.010G237200, Gorai.010G237300, Gorai.010G237400,
Gorai.010G237900, Gorai.010G238500, Gorai.010G240800, Gorai.010G241100, Gorai.010G241600, Gorai.010G241800, Gorai.010G242400, Gorai.010G243000, Gorai.010G243500, Gorai.010G243700, Gorai.010G244400, Gorai.010G245300, Gorai.010G245700, Gorai.010G245800, Gorai.010G246200, Gorai.010G246500, Gorai.010G246700, Gorai.010G246800, Gorai.010G246900, Gorai.010G247100, Gorai.010G247500, Gorai.010G248300, Gorai.010G248500, Gorai.010G248700, Gorai.010G248800,
Gorai.010G249000, Gorai.010G249500, Gorai.010G249800, Gorai.010G250300, Gorai.010G251200, Gorai.010G252400, Gorai.010G252500, Gorai.010G252600, Gorai.010G254100, Gorai.010G254900, Gorai.010G255800, Gorai.010G256000, Gorai.010G256900, Gorai.011G000400, Gorai.011G000700, Gorai.011G001500, Gorai.011G001800, Gorai.011G004100, Gorai.011G004300, Gorai.011G004800, Gorai.011G004900, Gorai.011G005800, Gorai.011G006300, Gorai.011G007700, Gorai.011G008200,
Gorai.011G008400, Gorai.011G009700, Gorai.011G010200, Gorai.011G010300, Gorai.011G010600, Gorai.011G010700, Gorai.011G011900, Gorai.011G012000, Gorai.011G012200, Gorai.011G012600, Gorai.011G013700, Gorai.011G014100, Gorai.011G014800, Gorai.011G015400, Gorai.011G016200, Gorai.011G016400, Gorai.011G019000, Gorai.011G019100, Gorai.011G019700, Gorai.011G020300, Gorai.011G021400, Gorai.011G021700, Gorai.011G022400, Gorai.011G022600, Gorai.011G024800,
Gorai.011G026300, Gorai.011G027500, Gorai.011G028100, Gorai.011G028400, Gorai.011G029400, Gorai.011G029600, Gorai.011G030700, Gorai.011G031100, Gorai.011G031500, Gorai.011G032200, Gorai.011G032700, Gorai.011G033300, Gorai.011G034500, Gorai.011G035000, Gorai.011G035300, Gorai.011G036200, Gorai.011G036900, Gorai.011G037100, Gorai.011G037300, Gorai.011G037500, Gorai.011G038800, Gorai.011G038900, Gorai.011G039100, Gorai.011G039300, Gorai.011G040200,
Gorai.011G040600, Gorai.011G041000, Gorai.011G042000, Gorai.011G042100, Gorai.011G042200, Gorai.011G043500, Gorai.011G043700, Gorai.011G043800, Gorai.011G044100, Gorai.011G044200, Gorai.011G044300, Gorai.011G044500, Gorai.011G044900, Gorai.011G045200, Gorai.011G045300, Gorai.011G045400, Gorai.011G046000, Gorai.011G046400, Gorai.011G047200, Gorai.011G049200, Gorai.011G049500, Gorai.011G050400, Gorai.011G050500, Gorai.011G050700, Gorai.011G050900,
Gorai.011G051500, Gorai.011G052300, Gorai.011G052400, Gorai.011G052500, Gorai.011G053300, Gorai.011G053400, Gorai.011G053500, Gorai.011G053800, Gorai.011G054000, Gorai.011G055100, Gorai.011G055200, Gorai.011G055300, Gorai.011G055600, Gorai.011G055900, Gorai.011G056400, Gorai.011G057200, Gorai.011G058200, Gorai.011G058300, Gorai.011G058600, Gorai.011G058700, Gorai.011G058800, Gorai.011G059100, Gorai.011G061800, Gorai.011G061900, Gorai.011G062000,
Gorai.011G062100, Gorai.011G062600, Gorai.011G062700, Gorai.011G063000, Gorai.011G063400, Gorai.011G063600, Gorai.011G064000, Gorai.011G065300, Gorai.011G067700, Gorai.011G068300, Gorai.011G068500, Gorai.011G068700, Gorai.011G068800, Gorai.011G069200, Gorai.011G070700, Gorai.011G071300, Gorai.011G072000, Gorai.011G072100, Gorai.011G072200, Gorai.011G073400, Gorai.011G073500, Gorai.011G074200, Gorai.011G074800, Gorai.011G075200, Gorai.011G076200,
Gorai.011G077100, Gorai.011G077500, Gorai.011G078200, Gorai.011G079100, Gorai.011G079300, Gorai.011G079700, Gorai.011G080300, Gorai.011G080900, Gorai.011G081300, Gorai.011G081400, Gorai.011G081800, Gorai.011G082700, Gorai.011G083200, Gorai.011G084000, Gorai.011G084800, Gorai.011G085100, Gorai.011G085600, Gorai.011G086000, Gorai.011G086100, Gorai.011G087000, Gorai.011G087300, Gorai.011G087500, Gorai.011G087900, Gorai.011G088800, Gorai.011G088900,
Gorai.011G089000, Gorai.011G089100, Gorai.011G089500, Gorai.011G090000, Gorai.011G090500, Gorai.011G090600, Gorai.011G090800, Gorai.011G090900, Gorai.011G091800, Gorai.011G092300, Gorai.011G092700, Gorai.011G093100, Gorai.011G094000, Gorai.011G094900, Gorai.011G098100, Gorai.011G098500, Gorai.011G098600, Gorai.011G099600, Gorai.011G100000, Gorai.011G100100, Gorai.011G100300, Gorai.011G100400, Gorai.011G100700, Gorai.011G101600, Gorai.011G101800,
Gorai.011G102000, Gorai.011G103800, Gorai.011G105400, Gorai.011G106700, Gorai.011G107000, Gorai.011G107100, Gorai.011G107500, Gorai.011G107600, Gorai.011G107700, Gorai.011G108200, Gorai.011G108400, Gorai.011G110000, Gorai.011G110700, Gorai.011G111000, Gorai.011G111800, Gorai.011G112900, Gorai.011G113000, Gorai.011G113900, Gorai.011G114000, Gorai.011G114900, Gorai.011G115100, Gorai.011G115800, Gorai.011G115900, Gorai.011G116300, Gorai.011G116700,
Gorai.011G116800, Gorai.011G117000, Gorai.011G117200, Gorai.011G117500, Gorai.011G119100, Gorai.011G120300, Gorai.011G121200, Gorai.011G121700, Gorai.011G121800, Gorai.011G122500, Gorai.011G123400, Gorai.011G123700, Gorai.011G124400, Gorai.011G124500, Gorai.011G124600, Gorai.011G125300, Gorai.011G125800, Gorai.011G125900, Gorai.011G126600, Gorai.011G127300, Gorai.011G127400, Gorai.011G127700, Gorai.011G128200, Gorai.011G128600, Gorai.011G129000,
Gorai.011G129100, Gorai.011G129500, Gorai.011G131100, Gorai.011G131200, Gorai.011G132200, Gorai.011G132500, Gorai.011G133500, Gorai.011G133700, Gorai.011G135200, Gorai.011G135900, Gorai.011G136100, Gorai.011G136200, Gorai.011G137500, Gorai.011G137700, Gorai.011G138600, Gorai.011G138800, Gorai.011G139000, Gorai.011G139300, Gorai.011G139600, Gorai.011G140000, Gorai.011G141800, Gorai.011G142600, Gorai.011G143900, Gorai.011G145900, Gorai.011G146000,
Gorai.011G146800, Gorai.011G147400, Gorai.011G148000, Gorai.011G148900, Gorai.011G149700, Gorai.011G150200, Gorai.011G151800, Gorai.011G152000, Gorai.011G153100, Gorai.011G153200, Gorai.011G153300, Gorai.011G153400, Gorai.011G153500, Gorai.011G154000, Gorai.011G154400, Gorai.011G154600, Gorai.011G156300, Gorai.011G156600, Gorai.011G156900, Gorai.011G157500, Gorai.011G157600, Gorai.011G158700, Gorai.011G158800, Gorai.011G159100, Gorai.011G159400,
Gorai.011G160300, Gorai.011G160800, Gorai.011G162500, Gorai.011G162900, Gorai.011G164800, Gorai.011G166400, Gorai.011G166600, Gorai.011G167400, Gorai.011G167700, Gorai.011G169000, Gorai.011G169500, Gorai.011G169700, Gorai.011G170000, Gorai.011G171800, Gorai.011G171900, Gorai.011G172000, Gorai.011G172300, Gorai.011G172800, Gorai.011G173900, Gorai.011G174000, Gorai.011G174300, Gorai.011G174500, Gorai.011G174900, Gorai.011G175500, Gorai.011G175900,
Gorai.011G176400, Gorai.011G176800, Gorai.011G177200, Gorai.011G177400, Gorai.011G177500, Gorai.011G177800, Gorai.011G178200, Gorai.011G178300, Gorai.011G179200, Gorai.011G179500, Gorai.011G179700, Gorai.011G180100, Gorai.011G180700, Gorai.011G181300, Gorai.011G181400, Gorai.011G181800, Gorai.011G182700, Gorai.011G182900, Gorai.011G184000, Gorai.011G184200, Gorai.011G184800, Gorai.011G185100, Gorai.011G185400, Gorai.011G185600, Gorai.011G186900,
Gorai.011G187600, Gorai.011G188400, Gorai.011G189700, Gorai.011G190400, Gorai.011G190800, Gorai.011G191000, Gorai.011G191400, Gorai.011G193500, Gorai.011G195100, Gorai.011G195200, Gorai.011G195800, Gorai.011G196300, Gorai.011G198000, Gorai.011G198100, Gorai.011G198600, Gorai.011G198900, Gorai.011G199100, Gorai.011G199200, Gorai.011G199600, Gorai.011G199800, Gorai.011G200100, Gorai.011G201200, Gorai.011G203400, Gorai.011G203600, Gorai.011G204000,
Gorai.011G204400, Gorai.011G204800, Gorai.011G205500, Gorai.011G206300, Gorai.011G206500, Gorai.011G207000, Gorai.011G207200, Gorai.011G208300, Gorai.011G208600, Gorai.011G209100, Gorai.011G209200, Gorai.011G210800, Gorai.011G211600, Gorai.011G212600, Gorai.011G212900, Gorai.011G213300, Gorai.011G214400, Gorai.011G214500, Gorai.011G214900, Gorai.011G215300, Gorai.011G215500, Gorai.011G217700, Gorai.011G218000, Gorai.011G219800, Gorai.011G219900,
Gorai.011G220200, Gorai.011G220600, Gorai.011G220900, Gorai.011G221000, Gorai.011G221100, Gorai.011G221200, Gorai.011G221300, Gorai.011G221400, Gorai.011G222100, Gorai.011G222700, Gorai.011G222800, Gorai.011G223200, Gorai.011G223400, Gorai.011G223600, Gorai.011G224000, Gorai.011G224400, Gorai.011G224500, Gorai.011G224600, Gorai.011G224700, Gorai.011G224800, Gorai.011G225300, Gorai.011G225800, Gorai.011G226800, Gorai.011G226900, Gorai.011G227400,
Gorai.011G229200, Gorai.011G229600, Gorai.011G229900, Gorai.011G230000, Gorai.011G230400, Gorai.011G231200, Gorai.011G232000, Gorai.011G232800, Gorai.011G233600, Gorai.011G233700, Gorai.011G233800, Gorai.011G234400, Gorai.011G235700, Gorai.011G235900, Gorai.011G237200, Gorai.011G237400, Gorai.011G240300, Gorai.011G240600, Gorai.011G240700, Gorai.011G240800, Gorai.011G241500, Gorai.011G241600, Gorai.011G242300, Gorai.011G243700, Gorai.011G244000,
Gorai.011G244400, Gorai.011G244900, Gorai.011G245200, Gorai.011G247600, Gorai.011G247700, Gorai.011G247900, Gorai.011G248200, Gorai.011G250300, Gorai.011G252400, Gorai.011G253000, Gorai.011G253400, Gorai.011G254000, Gorai.011G255400, Gorai.011G255800, Gorai.011G256300, Gorai.011G256500, Gorai.011G256900, Gorai.011G257300, Gorai.011G257900, Gorai.011G258100, Gorai.011G262600, Gorai.011G263000, Gorai.011G263300, Gorai.011G263400, Gorai.011G263500,
Gorai.011G264500, Gorai.011G265000, Gorai.011G265100, Gorai.011G265900, Gorai.011G266000, Gorai.011G266400, Gorai.011G266900, Gorai.011G267100, Gorai.011G268200, Gorai.011G268300, Gorai.011G269000, Gorai.011G269100, Gorai.011G269200, Gorai.011G270700, Gorai.011G271400, Gorai.011G272800, Gorai.011G274200, Gorai.011G276000, Gorai.011G276200, Gorai.011G276500, Gorai.011G276800, Gorai.011G277400, Gorai.011G277500, Gorai.011G278200, Gorai.011G278500,
Gorai.011G279500, Gorai.011G279800, Gorai.011G280300, Gorai.011G280400, Gorai.011G280700, Gorai.011G281000, Gorai.011G281300, Gorai.011G281400, Gorai.011G281800, Gorai.011G282900, Gorai.011G283900, Gorai.011G285800, Gorai.011G286700, Gorai.011G287200, Gorai.011G288700, Gorai.011G288800, Gorai.011G289300, Gorai.011G290700, Gorai.011G290800, Gorai.011G292100, Gorai.011G292500, Gorai.011G292800, Gorai.011G293400, Gorai.011G294600, Gorai.011G294700,
Gorai.011G295200, Gorai.011G296000, Gorai.012G000100, Gorai.012G002100, Gorai.012G003100, Gorai.012G003300, Gorai.012G003500, Gorai.012G003600, Gorai.012G004000, Gorai.012G005400, Gorai.012G006900, Gorai.012G008500, Gorai.012G009000, Gorai.012G009900, Gorai.012G010400, Gorai.012G013700, Gorai.012G013900, Gorai.012G014000, Gorai.012G015900, Gorai.012G016200, Gorai.012G017000, Gorai.012G017100, Gorai.012G017300, Gorai.012G017900, Gorai.012G018000,
Gorai.012G018700, Gorai.012G018800, Gorai.012G019300, Gorai.012G020500, Gorai.012G021200, Gorai.012G022300, Gorai.012G023400, Gorai.012G024000, Gorai.012G024500, Gorai.012G024700, Gorai.012G024900, Gorai.012G025100, Gorai.012G026500, Gorai.012G026700, Gorai.012G028200, Gorai.012G028600, Gorai.012G028900, Gorai.012G029700, Gorai.012G029800, Gorai.012G030100, Gorai.012G030400, Gorai.012G030500, Gorai.012G031000, Gorai.012G031800, Gorai.012G031900,
Gorai.012G032400, Gorai.012G032500, Gorai.012G034100, Gorai.012G034400, Gorai.012G035800, Gorai.012G036000, Gorai.012G036500, Gorai.012G037000, Gorai.012G038100, Gorai.012G038400, Gorai.012G039700, Gorai.012G039800, Gorai.012G040000, Gorai.012G040200, Gorai.012G040600, Gorai.012G040800, Gorai.012G041000, Gorai.012G041400, Gorai.012G041500, Gorai.012G044200, Gorai.012G044900, Gorai.012G045300, Gorai.012G045700, Gorai.012G045800, Gorai.012G046800,
Gorai.012G048200, Gorai.012G048700, Gorai.012G049400, Gorai.012G049600, Gorai.012G051200, Gorai.012G053600, Gorai.012G053800, Gorai.012G053900, Gorai.012G054400, Gorai.012G055300, Gorai.012G055500, Gorai.012G055600, Gorai.012G055800, Gorai.012G056600, Gorai.012G057900, Gorai.012G059000, Gorai.012G059900, Gorai.012G060600, Gorai.012G060800, Gorai.012G060900, Gorai.012G061000, Gorai.012G062900, Gorai.012G063200, Gorai.012G063400, Gorai.012G063800,
Gorai.012G064100, Gorai.012G064200, Gorai.012G064400, Gorai.012G064500, Gorai.012G065500, Gorai.012G066400, Gorai.012G066500, Gorai.012G066700, Gorai.012G066800, Gorai.012G067800, Gorai.012G069100, Gorai.012G069200, Gorai.012G069300, Gorai.012G069400, Gorai.012G069900, Gorai.012G070600, Gorai.012G070700, Gorai.012G070800, Gorai.012G071600, Gorai.012G072100, Gorai.012G073700, Gorai.012G074800, Gorai.012G074900, Gorai.012G075000, Gorai.012G075600,
Gorai.012G076100, Gorai.012G077300, Gorai.012G077700, Gorai.012G078000, Gorai.012G078800, Gorai.012G079600, Gorai.012G080300, Gorai.012G080400, Gorai.012G080800, Gorai.012G081300, Gorai.012G082200, Gorai.012G082300, Gorai.012G082700, Gorai.012G082900, Gorai.012G083200, Gorai.012G083500, Gorai.012G083800, Gorai.012G084900, Gorai.012G085200, Gorai.012G087600, Gorai.012G088700, Gorai.012G089400, Gorai.012G089500, Gorai.012G089600, Gorai.012G089800,
Gorai.012G091100, Gorai.012G092200, Gorai.012G094600, Gorai.012G094800, Gorai.012G094900, Gorai.012G095500, Gorai.012G095800, Gorai.012G096100, Gorai.012G097000, Gorai.012G098100, Gorai.012G098300, Gorai.012G098600, Gorai.012G099200, Gorai.012G100300, Gorai.012G101900, Gorai.012G102800, Gorai.012G102900, Gorai.012G103400, Gorai.012G105400, Gorai.012G107300, Gorai.012G108300, Gorai.012G108600, Gorai.012G108900, Gorai.012G109000, Gorai.012G110400,
Gorai.012G111900, Gorai.012G112200, Gorai.012G113400, Gorai.012G113500, Gorai.012G113600, Gorai.012G113900, Gorai.012G114100, Gorai.012G114400, Gorai.012G114700, Gorai.012G115300, Gorai.012G116200, Gorai.012G116300, Gorai.012G117200, Gorai.012G117300, Gorai.012G118000, Gorai.012G118900, Gorai.012G119400, Gorai.012G120400, Gorai.012G120500, Gorai.012G122100, Gorai.012G122200, Gorai.012G122500, Gorai.012G122600, Gorai.012G123400, Gorai.012G123800,
Gorai.012G124700, Gorai.012G124900, Gorai.012G125000, Gorai.012G126300, Gorai.012G127300, Gorai.012G127400, Gorai.012G127900, Gorai.012G130200, Gorai.012G130400, Gorai.012G130700, Gorai.012G130900, Gorai.012G131000, Gorai.012G132500, Gorai.012G133000, Gorai.012G133100, Gorai.012G133400, Gorai.012G134600, Gorai.012G135000, Gorai.012G135100, Gorai.012G135500, Gorai.012G135700, Gorai.012G135900, Gorai.012G136000, Gorai.012G136100, Gorai.012G136900,
Gorai.012G137400, Gorai.012G137800, Gorai.012G138000, Gorai.012G139000, Gorai.012G139100, Gorai.012G140300, Gorai.012G141700, Gorai.012G141900, Gorai.012G142100, Gorai.012G142900, Gorai.012G144000, Gorai.012G144100, Gorai.012G144300, Gorai.012G144500, Gorai.012G146100, Gorai.012G147100, Gorai.012G147200, Gorai.012G147500, Gorai.012G147700, Gorai.012G147800, Gorai.012G147900, Gorai.012G148000, Gorai.012G148600, Gorai.012G149800, Gorai.012G150300,
Gorai.012G150500, Gorai.012G150600, Gorai.012G150800, Gorai.012G151100, Gorai.012G151300, Gorai.012G151400, Gorai.012G151900, Gorai.012G152500, Gorai.012G152900, Gorai.012G154500, Gorai.012G154700, Gorai.012G155100, Gorai.012G156100, Gorai.012G156900, Gorai.012G157800, Gorai.012G159900, Gorai.012G160800, Gorai.012G160900, Gorai.012G161600, Gorai.012G161800, Gorai.012G161900, Gorai.012G163000, Gorai.012G163100, Gorai.012G163200, Gorai.012G164800,
Gorai.012G165700, Gorai.012G166000, Gorai.012G166100, Gorai.012G167100, Gorai.012G169300, Gorai.012G169800, Gorai.012G170700, Gorai.012G171000, Gorai.012G171700, Gorai.012G171800, Gorai.012G172200, Gorai.012G172400, Gorai.012G172500, Gorai.012G172700, Gorai.012G172800, Gorai.012G173000, Gorai.012G173300, Gorai.012G175300, Gorai.012G176200, Gorai.012G176900, Gorai.012G181100, Gorai.012G182400, Gorai.012G183100, Gorai.012G183700, Gorai.012G183900,
Gorai.012G184400, Gorai.012G185600, Gorai.012G186000, Gorai.012G186100, Gorai.012G186700, Gorai.012G187000, Gorai.012G187400, Gorai.013G000500, Gorai.013G000600, Gorai.013G001100, Gorai.013G001400, Gorai.013G001700, Gorai.013G001900, Gorai.013G002000, Gorai.013G002600, Gorai.013G005100, Gorai.013G006100, Gorai.013G008000, Gorai.013G008500, Gorai.013G010400, Gorai.013G010800, Gorai.013G011000, Gorai.013G011100, Gorai.013G011300, Gorai.013G011800,
Gorai.013G012000, Gorai.013G014000, Gorai.013G017300, Gorai.013G017600, Gorai.013G017900, Gorai.013G018300, Gorai.013G018700, Gorai.013G019300, Gorai.013G020200, Gorai.013G020300, Gorai.013G020400, Gorai.013G022200, Gorai.013G022900, Gorai.013G023100, Gorai.013G024200, Gorai.013G026200, Gorai.013G026300, Gorai.013G027300, Gorai.013G027800, Gorai.013G028500, Gorai.013G028600, Gorai.013G028700, Gorai.013G029900, Gorai.013G030000, Gorai.013G030200,
Gorai.013G031000, Gorai.013G032000, Gorai.013G032400, Gorai.013G034200, Gorai.013G034500, Gorai.013G035400, Gorai.013G035600, Gorai.013G037000, Gorai.013G037300, Gorai.013G038100, Gorai.013G041800, Gorai.013G042000, Gorai.013G042100, Gorai.013G042300, Gorai.013G042400, Gorai.013G042500, Gorai.013G045800, Gorai.013G046500, Gorai.013G047000, Gorai.013G048000, Gorai.013G049500, Gorai.013G050900, Gorai.013G051000, Gorai.013G051900, Gorai.013G052800,
Gorai.013G054300, Gorai.013G054700, Gorai.013G055200, Gorai.013G056800, Gorai.013G057100, Gorai.013G059800, Gorai.013G060700, Gorai.013G061100, Gorai.013G062600, Gorai.013G063000, Gorai.013G063600, Gorai.013G064400, Gorai.013G064800, Gorai.013G064900, Gorai.013G065300, Gorai.013G065400, Gorai.013G065500, Gorai.013G065700, Gorai.013G066700, Gorai.013G066800, Gorai.013G067200, Gorai.013G067600, Gorai.013G068600, Gorai.013G069000, Gorai.013G070200,
Gorai.013G070300, Gorai.013G071000, Gorai.013G072600, Gorai.013G073000, Gorai.013G073300, Gorai.013G073500, Gorai.013G075400, Gorai.013G076600, Gorai.013G077000, Gorai.013G077100, Gorai.013G077700, Gorai.013G078300, Gorai.013G078600, Gorai.013G078800, Gorai.013G078900, Gorai.013G080100, Gorai.013G080400, Gorai.013G080500, Gorai.013G080800, Gorai.013G080900, Gorai.013G081100, Gorai.013G082200, Gorai.013G082600, Gorai.013G083200, Gorai.013G083900,
Gorai.013G084000, Gorai.013G084200, Gorai.013G084900, Gorai.013G085000, Gorai.013G085500, Gorai.013G086000, Gorai.013G086900, Gorai.013G087300, Gorai.013G087500, Gorai.013G087700, Gorai.013G090000, Gorai.013G090900, Gorai.013G092100, Gorai.013G093300, Gorai.013G093400, Gorai.013G094800, Gorai.013G095500, Gorai.013G096100, Gorai.013G097100, Gorai.013G097200, Gorai.013G097600, Gorai.013G098900, Gorai.013G099000, Gorai.013G100500, Gorai.013G100700,
Gorai.013G100800, Gorai.013G101600, Gorai.013G102100, Gorai.013G102300, Gorai.013G102400, Gorai.013G103800, Gorai.013G104400, Gorai.013G104500, Gorai.013G104600, Gorai.013G104800, Gorai.013G105700, Gorai.013G105800, Gorai.013G106500, Gorai.013G106600, Gorai.013G107500, Gorai.013G107600, Gorai.013G108100, Gorai.013G109100, Gorai.013G110000, Gorai.013G110100, Gorai.013G111500, Gorai.013G112300, Gorai.013G113000, Gorai.013G113100, Gorai.013G113300,
Gorai.013G114600, Gorai.013G114800, Gorai.013G116300, Gorai.013G116400, Gorai.013G118400, Gorai.013G119200, Gorai.013G119700, Gorai.013G120500, Gorai.013G121500, Gorai.013G122600, Gorai.013G123400, Gorai.013G123500, Gorai.013G123600, Gorai.013G123800, Gorai.013G124800, Gorai.013G127600, Gorai.013G127800, Gorai.013G128600, Gorai.013G129200, Gorai.013G129500, Gorai.013G129600, Gorai.013G130200, Gorai.013G131700, Gorai.013G131800, Gorai.013G132300,
Gorai.013G132600, Gorai.013G132800, Gorai.013G133300, Gorai.013G133500, Gorai.013G133800, Gorai.013G134100, Gorai.013G135100, Gorai.013G136600, Gorai.013G137900, Gorai.013G138000, Gorai.013G140100, Gorai.013G141500, Gorai.013G142200, Gorai.013G143500, Gorai.013G143700, Gorai.013G144000, Gorai.013G145000, Gorai.013G145500, Gorai.013G146300, Gorai.013G146400, Gorai.013G147300, Gorai.013G148200, Gorai.013G148400, Gorai.013G150600, Gorai.013G150900,
Gorai.013G151300, Gorai.013G152000, Gorai.013G152900, Gorai.013G153200, Gorai.013G153500, Gorai.013G153800, Gorai.013G154400, Gorai.013G155300, Gorai.013G156100, Gorai.013G156600, Gorai.013G157500, Gorai.013G159200, Gorai.013G159400, Gorai.013G160100, Gorai.013G160200, Gorai.013G160800, Gorai.013G161000, Gorai.013G161100, Gorai.013G162600, Gorai.013G163100, Gorai.013G165200, Gorai.013G165600, Gorai.013G165700, Gorai.013G166100, Gorai.013G166500,
Gorai.013G166900, Gorai.013G167000, Gorai.013G167600, Gorai.013G168300, Gorai.013G168800, Gorai.013G168900, Gorai.013G169200, Gorai.013G169400, Gorai.013G169600, Gorai.013G170600, Gorai.013G171200, Gorai.013G171300, Gorai.013G171900, Gorai.013G172500, Gorai.013G173200, Gorai.013G173900, Gorai.013G174400, Gorai.013G174500, Gorai.013G175400, Gorai.013G177100, Gorai.013G178000, Gorai.013G178700, Gorai.013G179100, Gorai.013G179700, Gorai.013G179800,
Gorai.013G180200, Gorai.013G180500, Gorai.013G181900, Gorai.013G182100, Gorai.013G182400, Gorai.013G183500, Gorai.013G183900, Gorai.013G184300, Gorai.013G184700, Gorai.013G184800, Gorai.013G185200, Gorai.013G185300, Gorai.013G185600, Gorai.013G185700, Gorai.013G185800, Gorai.013G186200, Gorai.013G186300, Gorai.013G186600, Gorai.013G187000, Gorai.013G187100, Gorai.013G187500, Gorai.013G188000, Gorai.013G188400, Gorai.013G188800, Gorai.013G189100,
Gorai.013G189800, Gorai.013G191500, Gorai.013G191900, Gorai.013G192600, Gorai.013G192900, Gorai.013G193600, Gorai.013G194200, Gorai.013G194500, Gorai.013G194600, Gorai.013G195000, Gorai.013G195900, Gorai.013G196400, Gorai.013G196500, Gorai.013G196600, Gorai.013G197300, Gorai.013G197600, Gorai.013G199300, Gorai.013G199700, Gorai.013G201400, Gorai.013G201700, Gorai.013G201800, Gorai.013G201900, Gorai.013G202100, Gorai.013G202700, Gorai.013G202800,
Gorai.013G203500, Gorai.013G204000, Gorai.013G204200, Gorai.013G204300, Gorai.013G204500, Gorai.013G205300, Gorai.013G205400, Gorai.013G205500, Gorai.013G205600, Gorai.013G206300, Gorai.013G206500, Gorai.013G206600, Gorai.013G206800, Gorai.013G208100, Gorai.013G208500, Gorai.013G208700, Gorai.013G209000, Gorai.013G209600, Gorai.013G210000, Gorai.013G210100, Gorai.013G210400, Gorai.013G210700, Gorai.013G211200, Gorai.013G211600, Gorai.013G213100,
Gorai.013G213300, Gorai.013G213500, Gorai.013G213600, Gorai.013G215100, Gorai.013G216200, Gorai.013G216700, Gorai.013G217400, Gorai.013G218000, Gorai.013G218600, Gorai.013G219400, Gorai.013G220200, Gorai.013G220300, Gorai.013G221300, Gorai.013G221500, Gorai.013G222100, Gorai.013G223400, Gorai.013G223500, Gorai.013G225100, Gorai.013G226200, Gorai.013G226700, Gorai.013G227400, Gorai.013G227700, Gorai.013G229500, Gorai.013G229900, Gorai.013G230000,
Gorai.013G230100, Gorai.013G230800, Gorai.013G231100, Gorai.013G231600, Gorai.013G232100, Gorai.013G234000, Gorai.013G234900, Gorai.013G235900, Gorai.013G236100, Gorai.013G237500, Gorai.013G237700, Gorai.013G238100, Gorai.013G238300, Gorai.013G238500, Gorai.013G239100, Gorai.013G243800, Gorai.013G244800, Gorai.013G245400, Gorai.013G247900, Gorai.013G248200, Gorai.013G249900, Gorai.013G250100, Gorai.013G251100, Gorai.013G251400, Gorai.013G251500,
Gorai.013G251800, Gorai.013G252600, Gorai.013G252900, Gorai.013G253500, Gorai.013G254000, Gorai.013G254600, Gorai.013G254900, Gorai.013G255400, Gorai.013G255600, Gorai.013G256200, Gorai.013G256400, Gorai.013G256700, Gorai.013G256800, Gorai.013G258700, Gorai.013G258800, Gorai.013G259700, Gorai.013G259800, Gorai.013G260200, Gorai.013G260800, Gorai.013G260900, Gorai.013G262000, Gorai.013G263100, Gorai.013G263400, Gorai.013G263500, Gorai.013G263600,
Gorai.013G263700, Gorai.013G264100, Gorai.013G264500, Gorai.013G266200, Gorai.013G267900, Gorai.013G268100, Gorai.013G268500, Gorai.013G268900, Gorai.013G269300, Gorai.013G269400, Gorai.013G269600, Gorai.013G271200, Gorai.013G271300, Gorai.013G271700, Gorai.013G271800, Gorai.013G272700, Gorai.N000800, Gorai.N001000, Gorai.N001200, Gorai.N001600, Gorai.N001900, Gorai.N002000, Gorai.N002400, Gorai.N002800, Gorai.N003100,
Gorai.N003300, Gorai.N003400, Gorai.N004100, Gorai.N004200, Gorai.N004300, Gorai.N004900, Gorai.N005200, Gorai.N005500, Gorai.N005600, Gorai.N006700, Gorai.N007600, Gorai.N008000, Gorai.N008500, Gorai.N008700, Gorai.N009200, Gorai.N011000, Gorai.N011100, Gorai.N011200, Gorai.N012800, Gorai.N014100, Gorai.N014800, Gorai.N015500, Gorai.N016300, Gorai.N017000, Gorai.N017400,
Gorai.N018000, Gorai.N019200, Gorai.N020400, Gorai.N020500, Gorai.N022400, Gorai.N023900, Gorai.N024900, Gorai.N026200, Gorai.N026300, Gorai.N027000, Gorai.N027700

Regulon: Gorai.009G100100 targets
